One subsystem of AGORA2 Bacillus licheniformis 5NAP23, a genome-scale metabolic model of Bacillus licheniformis 5NAP23, version 2.01: 8 reactions and 9 genes.

1. N-acetylglutamate synthase, EC 2.3.1.1
   Acetyl-CoA + L-glutamate => N-acetyl-L-glutamate(2-) + CoA + H+  (cytosol)
   Genes: Bacillus_licheniformis_5NAP23__.RAST.CDS.4184
   MetaNetX MNXR30582

2. Acetylornithine deacetylase, reversible, EC 3.5.1.14, 3.5.1.16
   N(2)-acetyl-L-ornithine + H2O <=> Acetate + Ornithine  (cytosol)
   Genes: Bacillus_licheniformis_5NAP23__.RAST.CDS.3064
   MetaNetX MNXR30607

3. ornithine carbamoyltransferase, EC 2.1.3.3
   Carbamoyl phosphate + Ornithine <=> L-citrulline + H+ + phosphate  (cytosol)
   Genes: Bacillus_licheniformis_5NAP23__.RAST.CDS.4179 or Bacillus_licheniformis_5NAP23__.RAST.CDS.614
   MetaNetX MNXR51003

4. Ornithine Decarboxylase, EC 4.1.1.17
   H+ + Ornithine => CO2 + Putrescine  (cytosol)
   Rhea 22967; KEGG R00670; MetaNetX MNXR102209

5. Spermidine Synthase, EC 2.5.1.16
   S-Adenosylmethioninamine + Putrescine => 5-Methylthioadenosine + H+ + Spermidine  (cytosol)
   Genes: Bacillus_licheniformis_5NAP23__.RAST.CDS.412
   KEGG R01920; MetaNetX MNXR95860

6. N-acetyl-g-glutamyl-phosphate reductase, EC 1.2.1.38
   2-acetamido-5-oxopentanoate + NADP+ + phosphate <=> N-acetyl-L-gamma-glutamyl phosphate(3-) + H+ + NADPH  (cytosol)
   Genes: Bacillus_licheniformis_5NAP23__.RAST.CDS.4185
   MetaNetX MNXR571

7. Arginase, EC 3.5.3.1
   L-arginine + H2O => Ornithine + Urea  (cytosol)
   Genes: Bacillus_licheniformis_5NAP23__.RAST.CDS.1324 or Bacillus_licheniformis_5NAP23__.RAST.CDS.933 or Bacillus_licheniformis_5NAP23__.RAST.CDS.1098
   Rhea 20572; KEGG R00551; MetaNetX MNXR95945

8. L-Glutamate 5-Semialdehyde Dehydratase (Spontaneous)
   L-Glutamate 5-semialdehyde => 1-Pyrroline-5-carboxylate + H2O + H+  (cytosol)
   Rhea 28237; KEGG R03314; MetaNetX MNXR99897

Subsystem: Urea cycle